Organism: Anopheles merus. Proteins placed by automatic annotation (unreviewed entries).

Sub-pathway: N-acetyl-alpha-D-glucosamine 1-phosphate from alpha-D-glucosamine 6-phosphate (route I)
Step 1 of 2: glucosamine-phosphate N-acetyltransferase (EC 2.3.1.4). Genes: AMEM009670 (A0A182V6H8)
  D-glucosamine 6-phosphate + acetyl-CoA = N-acetyl-D-glucosamine 6-phosphate + CoA + H(+) [RHEA:10292]
Step 2 of 2: phosphoacetylglucosamine mutase (EC 5.4.2.3). Genes: AMEM015902 (A0A182VJ82)
  N-acetyl-alpha-D-glucosamine 1-phosphate = N-acetyl-D-glucosamine 6-phosphate [RHEA:23804]

Sub-pathway: alpha-D-glucosamine 6-phosphate from D-fructose 6-phosphate
Step 1 of 1: glutamine--fructose-6-phosphate transaminase (isomerizing) (EC 2.6.1.16). Genes: AMEM007688 (A0A182V2B5)
  D-fructose 6-phosphate + L-glutamine = D-glucosamine 6-phosphate + L-glutamate [RHEA:13237]

Pathway: UDP-N-acetyl-alpha-D-glucosamine biosynthesis (nucleotide-sugar biosynthesis) in Anopheles merus.
